16bestgem Ascophyllum nodosum MALE: 3-hydroxypropanoate cycle
Organism: Ascophyllum nodosum
5 reactions and 63 genes.

1. (R)-2-Methyl-3-oxopropanoyl-CoA CoA-carbonylmutase (METHYLMALONYL-COA-MUT-RXN)
   (R)-methylmalonyl-CoA ⇌ succinyl-CoA  (cytosol)
   Genes: (A_nodosum_M_contig1222_8_2) or (A_nodosum_M_contig104_35_5) or (A_nodosum_M_contig358_3_1) or (A_nodosum_M_contig3_69_10) or (A_nodosum_M_contig2591_7_1 and A_nodosum_M_contig2591_4_1) or (A_nodosum_M_contig249_25_4) or (A_nodosum_M_contig105_27_1) or (A_nodosum_M_contig101_47_2) or (A_nodosum_M_contig19_116_1)

2. Propanoyl-CoA:carbon-dioxide ligase (ADP-forming) (PROPIONYL-COA-CARBOXY-RXN)
   ATP + propanoyl-CoA + hydrogencarbonate ⇌ H+ + (S)-methylmalonyl-CoA + phosphate + ADP  (cytosol)
   Genes: (A_nodosum_M_contig1317_2_1) or (A_nodosum_M_contig6781_1_1 and A_nodosum_M_contig642_31_1) or (A_nodosum_M_contig472_30_1) or (A_nodosum_M_contig6781_1_1) or (A_nodosum_M_contig1249_1_1 and A_nodosum_M_contig1385_7_1 and A_nodosum_M_contig111_24_2 and A_nodosum_M_contig78_26_1) or (A_nodosum_M_contig642_31_1) or (A_nodosum_M_contig54_4_5) or (A_nodosum_M_contig93_43_1) or (A_nodosum_M_contig1377_3_3) or (A_nodosum_M_contig472_30_1 and A_nodosum_M_contig445_49_4)

3. Carbonic acid hydro-lyase (RXN0-5224)
   hydrogencarbonate + H+ ⇌ CO2 + H2O  (cytosol)
   Genes: (A_nodosum_M_contig1131_1_2 and A_nodosum_M_contig808_19_1 and A_nodosum_M_contig808_14_1 and A_nodosum_M_contig50_79_1) or (A_nodosum_M_contig3362_2_1 and A_nodosum_M_contig1393_1_1 and A_nodosum_M_contig1452_2_1 and A_nodosum_M_contig294_5_1 and A_nodosum_M_contig202_19_1 and A_nodosum_M_contig3170_2_1 and A_nodosum_M_contig2525_16_3 and A_nodosum_M_contig1393_4_1 and A_nodosum_M_contig509_11_1 and A_nodosum_M_contig202_4_1 and A_nodosum_M_contig1452_6_1 and A_nodosum_M_contig3096_8_1 and A_nodosum_M_contig5099_1_1 and A_nodosum_M_contig1393_2_1 and A_nodosum_M_contig202_18_1 and A_nodosum_M_contig89_78_3 and A_nodosum_M_contig3448_2_1 and A_nodosum_M_contig509_9_1 and A_nodosum_M_contig1452_8_3 and A_nodosum_M_contig509_6_1 and A_nodosum_M_contig1619_8_1 and A_nodosum_M_contig3096_9_1 and A_nodosum_M_contig8604_1_1 and A_nodosum_M_contig5519_1_1) or (A_nodosum_M_contig8907_1_1 and A_nodosum_M_contig626_5_1) or (A_nodosum_M_contig50_79_1) or (A_nodosum_M_contig1131_1_2 and A_nodosum_M_contig808_19_1 and A_nodosum_M_contig808_14_1) or (A_nodosum_M_contig89_78_3) or (A_nodosum_M_contig202_19_1 and A_nodosum_M_contig3170_2_1 and A_nodosum_M_contig2525_16_3 and A_nodosum_M_contig1393_4_1 and A_nodosum_M_contig5099_1_1 and A_nodosum_M_contig1452_8_3 and A_nodosum_M_contig202_4_1 and A_nodosum_M_contig1619_8_1 and A_nodosum_M_contig1452_6_1 and A_nodosum_M_contig3096_9_1 and A_nodosum_M_contig202_18_1 and A_nodosum_M_contig1452_2_1 and A_nodosum_M_contig8604_1_1 and A_nodosum_M_contig294_5_1 and A_nodosum_M_contig5519_1_1) or (A_nodosum_M_contig1393_1_1) or (A_nodosum_M_contig626_5_1) or (A_nodosum_M_contig202_19_1 and A_nodosum_M_contig202_18_1) or (A_nodosum_M_contig1452_6_1 and A_nodosum_M_contig294_5_1 and A_nodosum_M_contig8604_1_1) or (A_nodosum_M_contig8907_1_1) or (A_nodosum_M_contig1452_8_3 and A_nodosum_M_contig1452_2_1) or (A_nodosum_M_contig1619_8_1 and A_nodosum_M_contig5099_1_1) or (A_nodosum_M_contig3096_9_1 and A_nodosum_M_contig202_4_1 and A_nodosum_M_contig5519_1_1 and A_nodosum_M_contig1393_4_1) or (A_nodosum_M_contig808_19_1) or (A_nodosum_M_contig2525_16_3) or (A_nodosum_M_contig1131_1_2 and A_nodosum_M_contig808_14_1) or (A_nodosum_M_contig42_111_1) or (A_nodosum_M_contig202_19_1 and A_nodosum_M_contig3170_2_1 and A_nodosum_M_contig2525_16_3 and A_nodosum_M_contig5099_1_1 and A_nodosum_M_contig1393_4_1 and A_nodosum_M_contig1452_8_3 and A_nodosum_M_contig202_4_1 and A_nodosum_M_contig1619_8_1 and A_nodosum_M_contig1452_6_1 and A_nodosum_M_contig3096_9_1 and A_nodosum_M_contig1452_2_1 and A_nodosum_M_contig294_5_1 and A_nodosum_M_contig8604_1_1 and A_nodosum_M_contig202_18_1 and A_nodosum_M_contig89_78_3 and A_nodosum_M_contig5519_1_1) or (A_nodosum_M_contig25_124_5)

4. biotin carboxylase (BIOTIN-CARBOXYL-RXN)
   hydrogencarbonate + a [biotin carboxyl-carrier-protein dimer]-N6-biotinyl-L-lysine + ATP → phosphate + a [carboxyl-carrier protein dimer]-N6-carboxybiotinyl-L-lysine + ADP + H+  (cytosol)
   Genes: (A_nodosum_M_contig244_4_1) or (A_nodosum_M_contig13_45_1 and A_nodosum_M_contig13_38_1) or (A_nodosum_M_contig445_49_4) or (A_nodosum_M_contig165_22_23) or (A_nodosum_M_contig22_33_26) or (A_nodosum_M_contig165_22_23 and A_nodosum_M_contig22_33_26) or (A_nodosum_M_contig472_30_1) or (A_nodosum_M_contig626_8_1) or (A_nodosum_M_contig1178_3_19)

5. RXN0-5055
   acetyl-CoA + a [carboxyl-carrier protein dimer]-N6-carboxybiotinyl-L-lysine → malonyl-CoA + a [biotin carboxyl-carrier-protein dimer]-N6-biotinyl-L-lysine  (cytosol)
   Genes: (A_nodosum_M_contig1249_1_1 and A_nodosum_M_contig1385_7_1 and A_nodosum_M_contig111_24_2 and A_nodosum_M_contig78_26_1) or (A_nodosum_M_contig244_4_1) or (A_nodosum_M_contig6781_1_1 and A_nodosum_M_contig642_31_1) or (A_nodosum_M_contig165_22_23 and A_nodosum_M_contig22_33_26) or (A_nodosum_M_contig1317_2_1) or (A_nodosum_M_contig13_45_1 and A_nodosum_M_contig13_38_1) or (A_nodosum_M_contig165_22_23) or (A_nodosum_M_contig6781_1_1) or (A_nodosum_M_contig54_4_5) or (A_nodosum_M_contig2489_28_1) or (A_nodosum_M_contig22_33_26) or (A_nodosum_M_contig6766_1_1) or (A_nodosum_M_contig6766_1_1 and A_nodosum_M_contig2489_28_1) or (A_nodosum_M_contig1377_3_3) or (A_nodosum_M_contig642_31_1) or (A_nodosum_M_contig93_43_1)